Chromatin organisation > post-translational histone modification > PRC1 bifunctional histone ubiquitination and methylation reader complex > associated factors > regulatory protein (VAL)
Erigeron canadensis, MapMan bin assignment (PLAZA 5.0)

Identifier: 12.3.6.2.3
Parent bin: Chromatin organisation > post-translational histone modification > PRC1 bifunctional histone ubiquitination and methylation reader complex > associated factors

Genes assigned to this bin (5):
ECA248G0082, ECA236G0358, ECA247G0655, ECA248G0625, ECA247G0708
